Organism: Luteibacter yeojuensis. Proteins placed by automatic annotation (unreviewed entries).

Sub-pathway: chorismate from D-erythrose 4-phosphate and phosphoenolpyruvate
Step 2 of 7: 3-dehydroquinate synthase (EC 4.2.3.4). Genes: aroB (VI08_14215, A0A0F3KLA9), aroB (HBF32_15040, A0A7X5TRF7)
  7-phospho-2-dehydro-3-deoxy-D-arabino-heptonate = 3-dehydroquinate + phosphate [RHEA:21968]
Step 3 of 7: 3-dehydroquinate dehydratase (EC 4.2.1.10). Genes: aroQ (VI08_00695, A0A0F3L2A2), aroQ (HBF32_11340, A0A7X5TQQ2)
  3-dehydroquinate = 3-dehydroshikimate + H2O [RHEA:21096]
Step 4 of 7: shikimate dehydrogenase (NADP(+)) (EC 1.1.1.25). Genes: aroE (VI08_04050, A0A0F3KZY0), aroE (HBF32_14045, A0A7X5QWG2)
  shikimate + NADP(+) = 3-dehydroshikimate + NADPH + H(+) [RHEA:17737]
Step 5 of 7: shikimate kinase (EC 2.7.1.71). Genes: aroK (VI08_14220, A0A0F3KI11), aroK (HBF32_15035, A0A7X5TRT0)
  shikimate + ATP = 3-phosphoshikimate + ADP + H(+) [RHEA:13121]
Step 6 of 7: 3-phosphoshikimate 1-carboxyvinyltransferase (EC 2.5.1.19). Genes: aroA (VI08_05705, A0A0F3KZ17), aroA (HBF32_00940, A0A7X5QRE2)
  3-phosphoshikimate + phosphoenolpyruvate = 5-O-(1-carboxyvinyl)-3-phosphoshikimate + phosphate [RHEA:21256]
Step 7 of 7: chorismate synthase (EC 4.2.3.5). Genes: aroC (VI08_01050, A0A0F3L104), aroC (HBF32_01610, A0A7X5TP64)
  5-O-(1-carboxyvinyl)-3-phosphoshikimate = chorismate + phosphate [RHEA:21020]

Pathway: chorismate biosynthesis (metabolic intermediate biosynthesis) in Luteibacter yeojuensis.
